pyrimidine ribonucleotides interconversion

Organism: Phyllostachys edulis
Source: MosobambooCyc enzyme list, placed on PMN pathways by enzyme name (computationally predicted pathway/genome database)

Reactions in order:
1. 2 H2O + UTP => 2 H+ + 2 phosphate + UMP (EC 3.6.1.5; RXN-12199)
   no enzyme is linked to this step in the database
   follows step 5
2. UDP + H2O => phosphate + UMP + H+ (EC 3.6.1.6; RXN-12197)
   no enzyme is linked to this step in the database
   follows step 3
3. ATP + UMP => ADP + UDP (EC 2.7.4.22, 2.7.4.14; RXN-12002)
   enzyme: UMP kinase, encoded by PH02Gene32384, PH02Gene25336, PH02Gene05708, PH02Gene33571, PH02Gene03453, PH02Gene49969, PH02Gene47597, PH02Gene06157, PH02Gene39240, PH02Gene02629, PH02Gene09714, PH02Gene17098, PH02Gene38247, PH02Gene49865, PH02Gene06865
   follows step 1
4. H2O + UTP => H+ + phosphate + UDP (EC 3.6.1.15; RXN-12196)
   no enzyme is linked to this step in the database
   follows step 5
5. ATP + UDP => ADP + UTP (EC 2.7.4.6; UDPKIN-RXN)
   no enzyme is linked to this step in the database
   follows step 3
6. ATP + UTP + L-glutamine + H2O => 2 H+ + ADP + phosphate + CTP + L-glutamate (EC 6.3.4.2; CTPSYN-RXN)
   enzyme: CTP synthetase, encoded by PH02Gene33401, PH02Gene14527, PH02Gene20647, PH02Gene26946, PH02Gene33569, PH02Gene04199, PH02Gene05031, PH02Gene07375, PH02Gene01882, PH02Gene23326, PH02Gene46208, PH02Gene01691, PH02Gene06351, PH02Gene22243, PH02Gene17339, PH02Gene19986
7. H2O + CTP => H+ + phosphate + CDP (EC 3.6.1.15; RXN-12195)
   no enzyme is linked to this step in the database
8. ADP + CTP => ATP + CDP (EC 2.7.4.6; CDPKIN-RXN)
   no enzyme is linked to this step in the database
   follows step 6
9. CDP + H2O => phosphate + CMP + H+ (EC 3.6.1.6; RXN-12198)
   no enzyme is linked to this step in the database
   follows step 7, 11
10. 2 H2O + CTP => 2 H+ + 2 phosphate + CMP (EC 3.6.1.5; RXN-12200)
   no enzyme is linked to this step in the database
   follows step 6
11. ATP + CMP <=> ADP + CDP (EC 2.7.4.14, 2.7.4.25; RXN-11832)
   enzyme: CMP kinase, encoded by PH02Gene32384, PH02Gene33571, PH02Gene03453, PH02Gene49969, PH02Gene47597, PH02Gene39240, PH02Gene02629, PH02Gene09714, PH02Gene17098
   follows step 9

Genes (31): PH02Gene32384, PH02Gene25336, PH02Gene05708, PH02Gene33571, PH02Gene03453, PH02Gene49969, PH02Gene47597, PH02Gene06157, PH02Gene39240, PH02Gene02629, PH02Gene09714, PH02Gene17098, PH02Gene38247, PH02Gene49865, PH02Gene06865, PH02Gene33401, PH02Gene14527, PH02Gene20647, PH02Gene26946, PH02Gene33569, PH02Gene04199, PH02Gene05031, PH02Gene07375, PH02Gene01882, PH02Gene23326, PH02Gene46208, PH02Gene01691, PH02Gene06351, PH02Gene22243, PH02Gene17339, PH02Gene19986

Identifier: PWY-5687
Synonyms: pyrimidine biosynthesis
Pathway class: Pyrimidine Nucleotide Biosynthesis
Linked pathways: UMP -> UMP biosynthesis I

Summary (from the reference record of this pathway):
General Background Pyrimidine and purine nucleotides represent fundamental compounds central to both primary metabolism and many aspects of secondary plant metabolism. Involved in many cellular processes, pyrimidines are considered of vital importance for growth, development and reproduction [PMID 16669783, 9576794]. The de novo biosynthesis of pyrimidine ribonucleotides gives rise to uridine-5'-phosphate (UMP) from which all other pyrimidines within the cell are derived. Further phosphotransfer and nucleotide modification reactions (illustrated in this pathway) convert the monophosphate to diphosphate and triphosphate nucleotides. UDP is of special importance as it serves as a glycosyl carrier in a plethora of reactions involved in many primary and secondary metabolism pathways. About This Pathway The pyrimidine nucleotide metabolism enclosing phosphotransfer and nucleotide modification routes appears to connect to a network of interacting metabolic pathways involved in growth and development which is not well understood [PMID 15561724]. The first enzyme of the pathway, uridylate kinase, catalyzes the phosphorylation of UMP to form UDP. The enzyme from plants catalyzes both the formation of UDP and CDP from their corresponding monophosphates, and was thus named UMP/CMP kinase [PMID 15604701]. The conserved glycine-rich sequence GGPG(S/A)GK, a hallmark for all eukaryotic monophosphokinases [PMID 17143579], has been found of significant importance for ATP binding and enzyme catalysis [PMID 1303803]. The next enzyme in the pathway, nucleoside diphosphate kinase (NDK), catalyzes a reaction in which the terminal phosphate of a nucleoside-triphosphate is transferred to a nucleoside-diphosphate - in this case, the transfer of a phosphate from ATP to UDP, forming UTP. The enzyme has a broad substrate specificity, and is involved in the biosynthesis of several nucleoside-triphosphates, including formation of CTP from CDP. In Arabidopsis thaliana the enzyme is encoded by a small gene family and has been demonstrated to mediate polar auxin transport in plants [PMID 15927941] and interact with other proteins conferring stress tolerance [PMID 12506203]. Interconversion between thymidine and cytidine nucleosides is made possible by the glutamine (or ammonia)-dependnet enzyme CTP synthetase.
